A KEGG organism pathway
Organism: Salipiger abyssi (Prokaryotes > Bacteria > Alphaproteobacteria > Salipiger)
Derived from the reference map by orthology, which does not show that the pathway is active here.

## Genes
Ga0080574_TMP2409: putative (di)nucleoside polyphosphate hydrolase [K08311; EC 3.6.1.-]
Ga0080574_TMP4049: RNAse E [K08300; EC 3.1.26.12]
Ga0080574_TMP4461: enolase [K01689; EC 4.2.1.11]
Ga0080574_TMP3087: polyribonucleotide nucleotidyltransferase [K00962; EC 2.7.7.8]
Ga0080574_TMP1129: ATP-dependent RNA helicase RhlE [K11927; EC 5.6.2.7]
Ga0080574_TMP2412: RNAse R [K12573; EC 3.1.13.1]
Ga0080574_TMP2695: ATP-dependent RNA helicase DeaD [K05592; EC 5.6.2.7]
Ga0080574_TMP2857: ATP-dependent DNA helicase RecQ [K03654; EC 5.6.2.4]
Ga0080574_TMP2293: transcription termination factor Rho [K03628]
Ga0080574_TMP4544: ribonuclease J [K12574; EC 3.1.-.-]
Ga0080574_TMP2434: molecular chaperone DnaK [K04043]
Ga0080574_TMP1590: chaperonin GroEL [K04077; EC 5.6.1.7]
Ga0080574_TMP3305: chaperonin GroEL [K04077; EC 5.6.1.7]
Ga0080574_TMP4041: RNA-binding protein Hfq [K03666]
Ga0080574_TMP1299: polyphosphate kinase [K00937; EC 2.7.4.1]
Ga0080574_TMP3754: polyphosphate kinase 2, PA0141 family [K22468; EC 2.7.4.34]
Ga0080574_TMP4429: polyphosphate kinase 2, PA0141 family [K22468; EC 2.7.4.34]
Ga0080574_TMP2266: poly(A) polymerase [K00970; EC 2.7.7.19]
Ga0080574_TMP1311: CPN protein

Name of this pathway: RNA degradation - Salipiger abyssi
KEGG pathway paby03018
Class: Genetic Information Processing > Folding, sorting and degradation

The correct processing, quality control and turnover of cellular RNA molecules are critical to many aspects in the expression of genetic information. In eukaryotes, two major pathways of mRNA decay exist and both pathways are initiated by poly(A) shortening of the mRNA. In the 5' to 3' pathway, this is followed by decapping which then permits the 5' to 3' exonucleolytic degradation of transcripts. In the 3' to 5' pathway, the exosome, a large multisubunit complex, plays a key role. The exosome exists in archaeal cells, too. In bacteria, endoribonuclease E, a key enzyme involved in RNA decay and processing, organizes a protein complex called degradosome. RNase E or R interacts with the phosphate-dependent exoribonuclease polynucleotide phosphorylase, DEAD-box helicases, and additional factors in the RNA-degrading complex.
